One subsystem of Paraburkholderia_fungorum_MAG_06__testmultiplegenomes_RAST_fbamodel_SEED_model (TheMEMOLab/SalmonMicrobialGenomeAtlas_SMGA), a genome-scale metabolic model of Paraburkholderia fungorum: 18 reactions and 11 genes.
The model file names no subsystems; reactions are grouped by the subsystem or pathway that their identifiers have in BiGG, VMH, KEGG or MetaCyc, so a group may be only a fragment of its pathway.

1. (S)-3-Hydroxytetradecanoyl-CoA:NAD+ oxidoreductase, EC 1.1.1.211, 1.1.1.35
   NAD + (S)-3-Hydroxytetradecanoyl-CoA ⇌ NADH + H+ + 3-Oxotetradecanoyl-CoA  (cytosol_0)
   Genes: Paraburkholderia_fungorum_MAG_06__testmultiplegenomes.RAST.CDS.1085

2. Lauroyl-CoA:acetyl-CoA C-acyltransferase, EC 2.3.1.16
   Acetyl-CoA + Lauroyl-CoA ⇌ CoA + 3-Oxotetradecanoyl-CoA  (cytosol_0)
   Genes: (Paraburkholderia_fungorum_MAG_06__testmultiplegenomes.RAST.CDS.951 or Paraburkholderia_fungorum_MAG_06__testmultiplegenomes.RAST.CDS.622) or (Paraburkholderia_fungorum_MAG_06__testmultiplegenomes.RAST.CDS.622 or Paraburkholderia_fungorum_MAG_06__testmultiplegenomes.RAST.CDS.951)

3. (S)-3-Hydroxyhexadecanoyl-CoA hydro-lyase, EC 4.2.1.17, 4.2.1.74
   (S)-3-Hydroxyhexadecanoyl-CoA ⇌ H2O + (2E)-Hexadecenoyl-CoA  (cytosol_0)
   Genes: Paraburkholderia_fungorum_MAG_06__testmultiplegenomes.RAST.CDS.2373 or Paraburkholderia_fungorum_MAG_06__testmultiplegenomes.RAST.CDS.929 or Paraburkholderia_fungorum_MAG_06__testmultiplegenomes.RAST.CDS.1083 or Paraburkholderia_fungorum_MAG_06__testmultiplegenomes.RAST.CDS.2063 or Paraburkholderia_fungorum_MAG_06__testmultiplegenomes.RAST.CDS.771 or Paraburkholderia_fungorum_MAG_06__testmultiplegenomes.RAST.CDS.2391

4. (S)-Hydroxyhexanoyl-CoA:NAD+ oxidoreductase, EC 1.1.1.211, 1.1.1.35
   NAD + (S)-Hydroxyhexanoyl-CoA ⇌ NADH + H+ + 3-Oxohexanoyl-CoA  (cytosol_0)
   Genes: Paraburkholderia_fungorum_MAG_06__testmultiplegenomes.RAST.CDS.2447 or Paraburkholderia_fungorum_MAG_06__testmultiplegenomes.RAST.CDS.1085

5. butanoyl CoA acetyl CoA C butanoyltransferase, EC 2.3.1.16, 2.3.1.9
   Acetyl-CoA + Butyryl-CoA ⇌ CoA + 3-Oxohexanoyl-CoA  (cytosol_0)
   Genes: (Paraburkholderia_fungorum_MAG_06__testmultiplegenomes.RAST.CDS.951 or Paraburkholderia_fungorum_MAG_06__testmultiplegenomes.RAST.CDS.622) or Paraburkholderia_fungorum_MAG_06__testmultiplegenomes.RAST.CDS.1084

6. (S)-Hydroxyhexanoyl-CoA hydro-lyase, EC 4.2.1.-, 4.2.1.17, 4.2.1.74
   (S)-Hydroxyhexanoyl-CoA ⇌ H2O + (2E)-Hexenoyl-CoA  (cytosol_0)
   Genes: Paraburkholderia_fungorum_MAG_06__testmultiplegenomes.RAST.CDS.2063 or Paraburkholderia_fungorum_MAG_06__testmultiplegenomes.RAST.CDS.1083 or Paraburkholderia_fungorum_MAG_06__testmultiplegenomes.RAST.CDS.771 or Paraburkholderia_fungorum_MAG_06__testmultiplegenomes.RAST.CDS.2391 or Paraburkholderia_fungorum_MAG_06__testmultiplegenomes.RAST.CDS.2373 or Paraburkholderia_fungorum_MAG_06__testmultiplegenomes.RAST.CDS.929

7. (S)-3-Hydroxyhexadecanoyl-CoA:NAD+ oxidoreductase, EC 1.1.1.211, 1.1.1.35
   NAD + (S)-3-Hydroxyhexadecanoyl-CoA ⇌ NADH + H+ + 3-Oxopalmitoyl-CoA  (cytosol_0)
   Genes: Paraburkholderia_fungorum_MAG_06__testmultiplegenomes.RAST.CDS.1085

8. myristoyl-CoA:acetylCoA C-myristoyltransferase, EC 2.3.1.155, 2.3.1.16
   Acetyl-CoA + Myristoyl-CoA ⇌ CoA + 3-Oxopalmitoyl-CoA  (cytosol_0)
   Genes: (Paraburkholderia_fungorum_MAG_06__testmultiplegenomes.RAST.CDS.622 or Paraburkholderia_fungorum_MAG_06__testmultiplegenomes.RAST.CDS.951) or Paraburkholderia_fungorum_MAG_06__testmultiplegenomes.RAST.CDS.1084

9. Hexanoyl-CoA:acetyl-CoA C-acyltransferase, EC 2.3.1.16
   Acetyl-CoA + Hexanoyl-CoA ⇌ CoA + 3-Oxooctanoyl-CoA  (cytosol_0)
   Genes: (Paraburkholderia_fungorum_MAG_06__testmultiplegenomes.RAST.CDS.622 or Paraburkholderia_fungorum_MAG_06__testmultiplegenomes.RAST.CDS.951) or Paraburkholderia_fungorum_MAG_06__testmultiplegenomes.RAST.CDS.1084

10. (S)-Hydroxyoctanoyl-CoA:NAD+ oxidoreductase, EC 1.1.1.211, 1.1.1.35
   NAD + (S)-Hydroxyoctanoyl-CoA ⇌ NADH + H+ + 3-Oxooctanoyl-CoA  (cytosol_0)
   Genes: Paraburkholderia_fungorum_MAG_06__testmultiplegenomes.RAST.CDS.1085

11. (S)-Hydroxydecanoyl-CoA hydro-lyase, EC 4.2.1.17, 4.2.1.74
   (S)-Hydroxydecanoyl-CoA ⇌ H2O + (2E)-Decenoyl-CoA  (cytosol_0)
   Genes: Paraburkholderia_fungorum_MAG_06__testmultiplegenomes.RAST.CDS.2373 or Paraburkholderia_fungorum_MAG_06__testmultiplegenomes.RAST.CDS.929 or Paraburkholderia_fungorum_MAG_06__testmultiplegenomes.RAST.CDS.2391 or Paraburkholderia_fungorum_MAG_06__testmultiplegenomes.RAST.CDS.771 or Paraburkholderia_fungorum_MAG_06__testmultiplegenomes.RAST.CDS.2063 or Paraburkholderia_fungorum_MAG_06__testmultiplegenomes.RAST.CDS.1083

12. (S)-3-Hydroxydodecanoyl-CoA hydro-lyase, EC 4.2.1.17, 4.2.1.74
   (S)-3-Hydroxydodecanoyl-CoA ⇌ H2O + (2E)-Dodecenoyl-CoA  (cytosol_0)
   Genes: Paraburkholderia_fungorum_MAG_06__testmultiplegenomes.RAST.CDS.2373 or Paraburkholderia_fungorum_MAG_06__testmultiplegenomes.RAST.CDS.929 or Paraburkholderia_fungorum_MAG_06__testmultiplegenomes.RAST.CDS.2391 or Paraburkholderia_fungorum_MAG_06__testmultiplegenomes.RAST.CDS.1083 or Paraburkholderia_fungorum_MAG_06__testmultiplegenomes.RAST.CDS.2063 or Paraburkholderia_fungorum_MAG_06__testmultiplegenomes.RAST.CDS.771

13. (S)-Hydroxydecanoyl-CoA:NAD+ oxidoreductase, EC 1.1.1.211, 1.1.1.35
   NAD + (S)-Hydroxydecanoyl-CoA ⇌ NADH + H+ + 3-Oxodecanoyl-CoA  (cytosol_0)
   Genes: Paraburkholderia_fungorum_MAG_06__testmultiplegenomes.RAST.CDS.1085

14. Octanoyl-CoA:acetyl-CoA C-acyltransferase, EC 2.3.1.16
   Acetyl-CoA + Octanoyl-CoA ⇌ CoA + 3-Oxodecanoyl-CoA  (cytosol_0)
   Genes: (Paraburkholderia_fungorum_MAG_06__testmultiplegenomes.RAST.CDS.951 or Paraburkholderia_fungorum_MAG_06__testmultiplegenomes.RAST.CDS.622) or (Paraburkholderia_fungorum_MAG_06__testmultiplegenomes.RAST.CDS.622 or Paraburkholderia_fungorum_MAG_06__testmultiplegenomes.RAST.CDS.951) or Paraburkholderia_fungorum_MAG_06__testmultiplegenomes.RAST.CDS.1084

15. (S)-Hydroxyoctanoyl-CoA hydro-lyase, EC 4.2.1.17, 4.2.1.74
   (S)-Hydroxyoctanoyl-CoA ⇌ H2O + (2E)-Octenoyl-CoA  (cytosol_0)
   Genes: Paraburkholderia_fungorum_MAG_06__testmultiplegenomes.RAST.CDS.2391 or Paraburkholderia_fungorum_MAG_06__testmultiplegenomes.RAST.CDS.2063 or Paraburkholderia_fungorum_MAG_06__testmultiplegenomes.RAST.CDS.1083 or Paraburkholderia_fungorum_MAG_06__testmultiplegenomes.RAST.CDS.771 or Paraburkholderia_fungorum_MAG_06__testmultiplegenomes.RAST.CDS.929 or Paraburkholderia_fungorum_MAG_06__testmultiplegenomes.RAST.CDS.2373

16. Decanoyl-CoA:acetyl-CoA C-acyltransferase, EC 2.3.1.16
   Acetyl-CoA + Decanoyl-CoA ⇌ CoA + 3-Oxododecanoyl-CoA  (cytosol_0)
   Genes: (Paraburkholderia_fungorum_MAG_06__testmultiplegenomes.RAST.CDS.951 or Paraburkholderia_fungorum_MAG_06__testmultiplegenomes.RAST.CDS.622) or (Paraburkholderia_fungorum_MAG_06__testmultiplegenomes.RAST.CDS.951 or Paraburkholderia_fungorum_MAG_06__testmultiplegenomes.RAST.CDS.622) or Paraburkholderia_fungorum_MAG_06__testmultiplegenomes.RAST.CDS.1084

17. (S)-3-Hydroxydodecanoyl-CoA:NAD+ oxidoreductase, EC 1.1.1.211, 1.1.1.35
   NAD + (S)-3-Hydroxydodecanoyl-CoA ⇌ NADH + H+ + 3-Oxododecanoyl-CoA  (cytosol_0)
   Genes: Paraburkholderia_fungorum_MAG_06__testmultiplegenomes.RAST.CDS.1085

18. (S)-3-Hydroxytetradecanoyl-CoA hydro-lyase, EC 4.2.1.17, 4.2.1.74
   (S)-3-Hydroxytetradecanoyl-CoA ⇌ H2O + (2E)-Tetradecenoyl-CoA  (cytosol_0)
   Genes: Paraburkholderia_fungorum_MAG_06__testmultiplegenomes.RAST.CDS.2373 or Paraburkholderia_fungorum_MAG_06__testmultiplegenomes.RAST.CDS.929 or Paraburkholderia_fungorum_MAG_06__testmultiplegenomes.RAST.CDS.2391 or Paraburkholderia_fungorum_MAG_06__testmultiplegenomes.RAST.CDS.2063 or Paraburkholderia_fungorum_MAG_06__testmultiplegenomes.RAST.CDS.771 or Paraburkholderia_fungorum_MAG_06__testmultiplegenomes.RAST.CDS.1083

Genes: Paraburkholderia_fungorum_MAG_06__testmultiplegenomes.RAST.CDS.1085, Paraburkholderia_fungorum_MAG_06__testmultiplegenomes.RAST.CDS.2373, Paraburkholderia_fungorum_MAG_06__testmultiplegenomes.RAST.CDS.929, Paraburkholderia_fungorum_MAG_06__testmultiplegenomes.RAST.CDS.1083, Paraburkholderia_fungorum_MAG_06__testmultiplegenomes.RAST.CDS.2063, Paraburkholderia_fungorum_MAG_06__testmultiplegenomes.RAST.CDS.771, Paraburkholderia_fungorum_MAG_06__testmultiplegenomes.RAST.CDS.2391, Paraburkholderia_fungorum_MAG_06__testmultiplegenomes.RAST.CDS.2447, Paraburkholderia_fungorum_MAG_06__testmultiplegenomes.RAST.CDS.951, Paraburkholderia_fungorum_MAG_06__testmultiplegenomes.RAST.CDS.622, Paraburkholderia_fungorum_MAG_06__testmultiplegenomes.RAST.CDS.1084

Subsystem: Fatty acid elongation